Organism: Actinocatenispora thailandica. Proteins placed by automatic annotation (unreviewed entries).

Sub-pathway: L-histidine from 5-phospho-alpha-D-ribose 1-diphosphate
Step 1 of 9: ATP phosphoribosyltransferase (EC 2.4.2.17). Genes: hisG (Athai_30880, A0A7R7DQ48)
  1-(5-phospho-beta-D-ribosyl)-ATP + diphosphate = 5-phospho-alpha-D-ribose 1-diphosphate + ATP [RHEA:18473]
Step 2 of 9: phosphoribosyl-ATP diphosphatase (EC 3.6.1.31). Genes: hisE (Athai_30890, A0A7R7HXC7)
  1-(5-phospho-beta-D-ribosyl)-ATP + H2O = 1-(5-phospho-beta-D-ribosyl)-5'-AMP + diphosphate + H(+) [RHEA:22828]
Step 3 of 9: phosphoribosyl-AMP cyclohydrolase (EC 3.5.4.19); phosphoribosyl-ATP diphosphatase (EC 3.6.1.31). Genes: hisI (Athai_24920, A0A7R7DNG8)
  1-(5-phospho-beta-D-ribosyl)-5'-AMP + H2O = 1-(5-phospho-beta-D-ribosyl)-5-[(5-phospho-beta-D-ribosylamino)methylideneamino]imidazole-4-carboxamide [RHEA:20049]
  1-(5-phospho-beta-D-ribosyl)-ATP + H2O = 1-(5-phospho-beta-D-ribosyl)-5'-AMP + diphosphate + H(+) [RHEA:22828]
Step 4 of 9: 1-(5-phosphoribosyl)-5-[(5-phosphoribosylamino)methylideneamino]imidazole-4-carboxamide isomerase (EC 5.3.1.16). Genes: hisA (Athai_24830, A0A7R7DNH1)
  1-(5-phospho-beta-D-ribosyl)-5-[(5-phospho-beta-D-ribosylamino)methylideneamino]imidazole-4-carboxamide = 5-[(5-phospho-1-deoxy-D-ribulos-1-ylimino)methylamino]-1-(5-phospho-beta-D-ribosyl)imidazole-4-carboxamide [RHEA:15469]
Step 5 of 9: imidazole glycerol-phosphate synthase (EC 4.3.2.10). Genes: hisF (Athai_24840, A0A7R7DNW6)
  5-[(5-phospho-1-deoxy-D-ribulos-1-ylimino)methylamino]-1-(5-phospho-beta-D-ribosyl)imidazole-4-carboxamide + L-glutamine = D-erythro-1-(imidazol-4-yl)glycerol 3-phosphate + 5-amino-1-(5-phospho-beta-D-ribosyl)imidazole-4-carboxamide + L-glutamate + H(+) [RHEA:24793]
Step 5 of 9: imidazole glycerol-phosphate synthase (EC 4.3.2.10); glutaminase (EC 3.5.1.2). Genes: hisH (Athai_24820, A0A7R7DNP0)
  5-[(5-phospho-1-deoxy-D-ribulos-1-ylimino)methylamino]-1-(5-phospho-beta-D-ribosyl)imidazole-4-carboxamide + L-glutamine = D-erythro-1-(imidazol-4-yl)glycerol 3-phosphate + 5-amino-1-(5-phospho-beta-D-ribosyl)imidazole-4-carboxamide + L-glutamate + H(+) [RHEA:24793]
  L-glutamine + H2O = L-glutamate + NH4(+) [RHEA:15889]
Step 7 of 9: histidinol-phosphate transaminase (EC 2.6.1.9). Genes: hisC_2 (Athai_24800, A0A7R7DNQ6)
  L-histidinol phosphate + 2-oxoglutarate = 3-(imidazol-4-yl)-2-oxopropyl phosphate + L-glutamate [RHEA:23744]
Step 8 of 9: histidinol-phosphatase (EC 3.1.3.15). Genes: hisN (Athai_44200, A0A7R7DSV0)
  L-histidinol phosphate + H2O = L-histidinol + phosphate [RHEA:14465]
Step 9 of 9: histidinol dehydrogenase (EC 1.1.1.23). Genes: hisD (Athai_24790, A0A7R7DNS7)
  L-histidinol + 2 NAD(+) + H2O = L-histidine + 2 NADH + 3 H(+) [RHEA:20641]

Pathway: L-histidine biosynthesis (amino-acid biosynthesis) in Actinocatenispora thailandica.
